Entner-Doudoroff pathway in Noviherbaspirillum sedimenti

Class: Carbohydrate metabolism. Proteins placed by automatic annotation (unreviewed entries).

Member: phosphogluconate dehydratase (EC 4.2.1.12). Genes: edd (D3878_08985, A0A3A3G1B4), edd (D3878_09555, A0A3A3GHQ3)
  6-phospho-D-gluconate = 2-dehydro-3-deoxy-6-phospho-D-gluconate + H2O [RHEA:17277]
